Tyrosine, Tryptophan, and Phenylalanine Metabolism in Nitrosovibrio tenuis Nv1
Subsystem of EMBL GEMs Nitrosovibrio tenuis Nv1, a genome-scale metabolic model of Nitrosovibrio tenuis Nv1. It holds 20 reactions and 20 genes.
The model file names no subsystems; reactions are grouped by the subsystem or pathway that their identifiers have in BiGG, VMH, KEGG or MetaCyc, so a group may be only a fragment of its pathway.

1. 3-deoxy-D-arabino-heptulosonate 7-phosphate synthetase (DDPA), EC 2.5.1.54
   D-Erythrose 4-phosphate + H2O + Phosphoenolpyruvate => 2-Dehydro-3-deoxy-D-arabino-heptonate 7-phosphate + Phosphate  (cytosol)
   Genes: WP_090827881.1

2. 3-dehydroquinate synthase (DHQS), EC 4.2.3.4
   2-Dehydro-3-deoxy-D-arabino-heptonate 7-phosphate => 3-Dehydroquinate + Phosphate  (cytosol)
   Genes: WP_090826582.1

3. 3-dehydroquinate dehydratase, irreversible (DHQTi), EC 4.2.1.10
   3-Dehydroquinate => 3-Dehydroshikimate + H2O  (cytosol)
   Genes: WP_090828335.1

4. Shikimate dehydrogenase (SHK3Dr), EC 1.1.1.282
   3-Dehydroshikimate + H+ + NADPH <=> NADP+ + Shikimate  (cytosol)
   Genes: WP_090828737.1

5. Shikimate kinase (SHKK), EC 2.7.1.71
   ATP + Shikimate => ADP + H+ + Shikimate 5-phosphate  (cytosol)
   Genes: WP_090826867.1

6. 3-phosphoshikimate 1-carboxyvinyltransferase (PSCVT), EC 2.5.1.19
   Phosphoenolpyruvate + Shikimate 5-phosphate <=> 5-O-(1-Carboxyvinyl)-3-phosphoshikimate + Phosphate  (cytosol)
   Genes: WP_090828203.1 or WP_090829264.1

7. Chorismate synthase (CHORS), EC 4.2.3.5
   5-O-(1-Carboxyvinyl)-3-phosphoshikimate => Chorismate + Phosphate  (cytosol)
   Genes: WP_090829134.1

8. Anthranilate synthase (ANS), EC 4.1.3.27
   Chorismate + L-Glutamine => Anthranilate + L-Glutamate + H+ + Pyruvate  (cytosol)
   Genes: WP_090828830.1 or (WP_090826229.1 and WP_090828372.1)

9. Anthranilate phosphoribosyltransferase (ANPRT), EC 2.4.2.18
   Anthranilate + 5-Phospho-alpha-D-ribose 1-diphosphate => Diphosphate + N-(5-Phospho-D-ribosyl)anthranilate  (cytosol)
   Genes: WP_090828464.1

10. Phosphoribosylanthranilate isomerase (irreversible) (PRAIi), EC 5.3.1.24
   N-(5-Phospho-D-ribosyl)anthranilate => 1-(2-Carboxyphenylamino)-1-deoxy-D-ribulose 5-phosphate  (cytosol)
   Genes: WP_090828617.1

11. Indole-3-glycerol-phosphate synthase (IGPS), EC 4.1.1.48
   1-(2-Carboxyphenylamino)-1-deoxy-D-ribulose 5-phosphate + H+ => C'-(3-Indolyl)-glycerol 3-phosphate + CO2 + H2O  (cytosol)
   Genes: WP_090828373.1

12. Tryptophan synthase (indoleglycerol phosphate) (TRPS1), EC 4.2.1.20
   C'-(3-Indolyl)-glycerol 3-phosphate + L-Serine => Glyceraldehyde 3-phosphate + H2O + L-Tryptophan  (cytosol)
   Genes: WP_090828615.1 and WP_090828616.1

13. Tryptophan synthase (indoleglycerol phosphate) (TRPS3), EC 4.2.1.20
   C'-(3-Indolyl)-glycerol 3-phosphate => Glyceraldehyde 3-phosphate + Indole  (cytosol)
   Genes: WP_090828615.1

14. Tryptophan synthase (indole) (TRPS2), EC 4.2.1.20
   Indole + L-Serine => H2O + L-Tryptophan  (cytosol)
   Genes: WP_090828616.1

15. Phenylalanine transaminase (PHETA1), EC 2.6.1.9
   2-Oxoglutarate + L-Phenylalanine <=> L-Glutamate + Phenylpyruvate  (cytosol)
   Genes: WP_090827743.1 or WP_090828177.1 or WP_090828202.1

16. Tyrosine transaminase (TYRTA), EC 2.6.1.1, 2.6.1.5, 2.6.1.57
   2-Oxoglutarate + L-Tyrosine <=> 3-(4-Hydroxyphenyl)pyruvate + L-Glutamate  (cytosol)
   Genes: WP_090827743.1 or WP_090828202.1

17. Indolepyruvate ferredoxin oxidoreductase (phenylpyvurate) (IOR2b)
   CoA + Phenylpyruvate + Ferredoxin (oxidized form 4:2) <=> CO2 + H+ + Phenylacetyl-CoA + Ferredoxin (reduced form 4:2)  (cytosol)

18. Chorismate mutase (CHORM), EC 5.4.99.5
   Chorismate => Prephenate  (cytosol)
   Genes: WP_090827881.1 or WP_090827884.1

19. Prephenate dehydrogenase (PPND), EC 1.3.1.12
   NAD+ + Prephenate => 3-(4-Hydroxyphenyl)pyruvate + CO2 + NADH  (cytosol)
   Genes: WP_090828203.1

20. Prephenate dehydratase (PPNDH), EC 4.2.1.91
   H+ + Prephenate => CO2 + H2O + Phenylpyruvate  (cytosol)
   Genes: WP_090827884.1